Pathway: Fructose and mannose metabolism - Xanthomonas graminis
KEGG pathway xgm00051
Organism: Xanthomonas graminis (Prokaryotes > Bacteria > other Gammaproteobacteria > Xanthomonas)
The steps and any description are KEGG's general ones. This genome's genes are matched to them by orthology.
Only part of this genome's gene assignments is listed here.
Class: Metabolism > Carbohydrate metabolism

[Reactions]
D-Fructose 6-phosphate => D-Fructose 1,6-bisphosphate. ATP + D-Fructose 6-phosphate <=> ADP + D-Fructose 1,6-bisphosphate (R00756, EC 2.7.1.11). Catalysed by ATP-dependent phosphofructokinase / diphosphate-dependent phosphofructokinase: KFS84_04700.
D-Fructose 6-phosphate <=> D-Fructose 1,6-bisphosphate. Diphosphate + D-Fructose 6-phosphate <=> Orthophosphate + D-Fructose 1,6-bisphosphate (R00764, EC 2.7.1.90). Catalysed by ATP-dependent phosphofructokinase / diphosphate-dependent phosphofructokinase: KFS84_04700.
D-Glyceraldehyde 3-phosphate <=> Glycerone phosphate (R01015, EC 5.3.1.1). Catalysed by triosephosphate isomerase (TIM): tpiA (KFS84_06725).
D-Fructose 1-phosphate => D-Fructose 1,6-bisphosphate. ATP + D-Fructose 1-phosphate <=> ADP + D-Fructose 1,6-bisphosphate (R13203, EC 2.7.1.56). Catalysed by 1-phosphofructokinase: pfkB (KFS84_12135).
alpha-D-Glucose <=> D-Fructose (R00878, EC 5.3.1.5). Catalysed by xylose isomerase: xylA (KFS84_11745), xylA (KFS84_19570).
